Organism: Lotus japonicus
Source: MapMan bin assignment (MapMan store resource 543)

Genes assigned to this bin (3):
- lotjagi1g1v0315000
- lotjagi5g1v0035000
- lotjagi6g1v0291700_lc

MapMan bin: Coenzyme metabolism > coenzyme A biosynthesis > pantothenate biosynthesis > ketopantoate hydroxymethyltransferase (PanB)
Identifier: 7.4.1.1
Parent bin: Coenzyme metabolism > coenzyme A biosynthesis > pantothenate biosynthesis
